# Purine metabolism - Sphingomonas morindae
KEGG pathway smor00230
Organism: Sphingomonas morindae (Prokaryotes > Bacteria > Alphaproteobacteria > Sphingomonas)
The steps and any description are KEGG's general ones. This genome's genes are matched to them by orthology.
Only part of this genome's gene assignments is listed here.
Class: Metabolism > Nucleotide metabolism

De novo purine biosynthesis, PRPP + glutamine => IMP (module M00048, complete in this genome)
1. 5-Phospho-alpha-D-ribose 1-diphosphate + L-Glutamine => 5-Phosphoribosylamine. 5-Phosphoribosylamine + Diphosphate + L-Glutamate <=> L-Glutamine + 5-Phospho-alpha-D-ribose 1-diphosphate + H2O (R01072, EC 2.4.2.14). Catalysed by amidophosphoribosyltransferase: purF (LHA26_12765).
2. 5-Phosphoribosylamine => 5'-Phosphoribosylglycinamide. ATP + 5-Phosphoribosylamine + Glycine <=> ADP + Orthophosphate + 5'-Phosphoribosylglycinamide (R04144, EC 6.3.4.13). Catalysed by phosphoribosylamine---glycine ligase: purD (LHA26_02275).
3. 5'-Phosphoribosylglycinamide => 5'-Phosphoribosyl-N-formylglycinamide. 10-Formyltetrahydrofolate + 5'-Phosphoribosylglycinamide <=> Tetrahydrofolate + 5'-Phosphoribosyl-N-formylglycinamide (R04325, EC 2.1.2.2). Catalysed by phosphoribosylglycinamide formyltransferase 1: purN (LHA26_12685). Alternatively: Formate + ATP + 5'-Phosphoribosylglycinamide <=> ADP + Orthophosphate + 5'-Phosphoribosyl-N-formylglycinamide (R06974, EC 6.3.1.21). Catalysed by phosphoribosylglycinamide formyltransferase 2: purT (LHA26_16050).
4. 5'-Phosphoribosyl-N-formylglycinamide => 2-(Formamido)-N1-(5'-phosphoribosyl)acetamidine. ATP + 5'-Phosphoribosyl-N-formylglycinamide + L-Glutamine + H2O <=> ADP + Orthophosphate + 2-(Formamido)-N1-(5'-phosphoribosyl)acetamidine + L-Glutamate (R04463, EC 6.3.5.3). Catalysed by phosphoribosylformylglycinamidine synthase subunit PurS: purS (LHA26_02625); phosphoribosylformylglycinamidine synthase subunit PurQ / glutaminase: purQ (LHA26_02630); phosphoribosylformylglycinamidine synthase subunit PurL: purL (LHA26_04000).
5. 2-(Formamido)-N1-(5'-phosphoribosyl)acetamidine => Aminoimidazole ribotide. ATP + 2-(Formamido)-N1-(5'-phosphoribosyl)acetamidine <=> ADP + Orthophosphate + Aminoimidazole ribotide (R04208, EC 6.3.3.1). Catalysed by phosphoribosylformylglycinamidine cyclo-ligase: purM (LHA26_12690).
6. Aminoimidazole ribotide => 5-Carboxyamino-1-(5-phospho-D-ribosyl)imidazole. ATP + Aminoimidazole ribotide + HCO3- <=> ADP + Orthophosphate + 5-Carboxyamino-1-(5-phospho-D-ribosyl)imidazole (R07404, EC 6.3.4.18). Catalysed by 5-(carboxyamino)imidazole ribonucleotide synthase: LHA26_02220.
7. 5-Carboxyamino-1-(5-phospho-D-ribosyl)imidazole <=> 1-(5-Phospho-D-ribosyl)-5-amino-4-imidazolecarboxylate (R07405, EC 5.4.99.18). Catalysed by 5-(carboxyamino)imidazole ribonucleotide mutase: purE (LHA26_02215).
8. 1-(5-Phospho-D-ribosyl)-5-amino-4-imidazolecarboxylate <=> 1-(5'-Phosphoribosyl)-5-amino-4-(N-succinocarboxamide)-imidazole. ATP + 1-(5-Phospho-D-ribosyl)-5-amino-4-imidazolecarboxylate + L-Aspartate <=> ADP + Orthophosphate + 1-(5'-Phosphoribosyl)-5-amino-4-(N-succinocarboxamide)-imidazole (R04591, EC 6.3.2.6). Catalysed by phosphoribosylaminoimidazole-succinocarboxamide synthase: LHA26_02615.
9. 1-(5'-Phosphoribosyl)-5-amino-4-(N-succinocarboxamide)-imidazole <=> 1-(5'-Phosphoribosyl)-5-amino-4-imidazolecarboxamide. 1-(5'-Phosphoribosyl)-5-amino-4-(N-succinocarboxamide)-imidazole <=> Fumarate + 1-(5'-Phosphoribosyl)-5-amino-4-imidazolecarboxamide (R04559, EC 4.3.2.2). Catalysed by adenylosuccinate lyase: purB (LHA26_05030).
10. 1-(5'-Phosphoribosyl)-5-amino-4-imidazolecarboxamide => 1-(5'-Phosphoribosyl)-5-formamido-4-imidazolecarboxamide. 10-Formyltetrahydrofolate + 1-(5'-Phosphoribosyl)-5-amino-4-imidazolecarboxamide <=> Tetrahydrofolate + 1-(5'-Phosphoribosyl)-5-formamido-4-imidazolecarboxamide (R04560, EC 2.1.2.3). Catalysed by phosphoribosylaminoimidazolecarboxamide formyltransferase / IMP cyclohydrolase: purH (LHA26_07505).
11. 1-(5'-Phosphoribosyl)-5-formamido-4-imidazolecarboxamide <=> IMP. IMP + H2O <=> 1-(5'-Phosphoribosyl)-5-formamido-4-imidazolecarboxamide (R01127, EC 3.5.4.10). Catalysed by phosphoribosylaminoimidazolecarboxamide formyltransferase / IMP cyclohydrolase: purH.

Guanine ribonucleotide biosynthesis, IMP => GDP,GTP (module M00050, complete in this genome)
1. IMP => Xanthosine 5'-phosphate. IMP + NAD+ + H2O <=> Xanthosine 5'-phosphate + NADH + H+ (R01130, EC 1.1.1.205). Catalysed by IMP dehydrogenase: guaB (LHA26_01375).
2. Xanthosine 5'-phosphate => GMP. ATP + Xanthosine 5'-phosphate + Ammonia <=> AMP + Diphosphate + GMP (R01230, EC 6.3.5.2). Catalysed by GMP synthase (glutamine-hydrolysing): guaA (LHA26_04095), LHA26_07650. Alternatively: ATP + Xanthosine 5'-phosphate + L-Glutamine + H2O <=> AMP + Diphosphate + GMP + L-Glutamate (R01231, EC 6.3.5.2). Catalysed by GMP synthase (glutamine-hydrolysing): guaA, LHA26_07650.
3. GMP <=> GDP. ATP + GMP <=> ADP + GDP (R00332, EC 2.7.4.8). Catalysed by guanylate kinase: gmk (LHA26_13960).
4. GDP <=> GTP. ATP + GDP <=> ADP + GTP (R00330, EC 2.7.4.6). Catalysed by nucleoside-diphosphate kinase: ndk (LHA26_01100).

Adenine ribonucleotide biosynthesis, IMP => ADP,ATP (module M00049, complete in this genome)
1. IMP => N6-(1,2-Dicarboxyethyl)-AMP. GTP + IMP + L-Aspartate <=> GDP + Orthophosphate + N6-(1,2-Dicarboxyethyl)-AMP (R01135, EC 6.3.4.4). Catalysed by adenylosuccinate synthase: LHA26_05950.
2. N6-(1,2-Dicarboxyethyl)-AMP => AMP. N6-(1,2-Dicarboxyethyl)-AMP <=> Fumarate + AMP (R01083, EC 4.3.2.2). Catalysed by adenylosuccinate lyase: purB.
3. AMP <=> ADP. ATP + AMP <=> 2 ADP (R00127, EC 2.7.4.3). Catalysed by adenylate kinase: LHA26_11100.
4. ADP <=> ATP. ATP + NDP <=> ADP + Nucleoside triphosphate (R00331, EC 2.7.4.6). Catalysed by nucleoside-diphosphate kinase: ndk.

Deoxyribonucleotide biosynthesis, ADP/GDP/CDP/UDP => dATP/dGTP/dCTP/dUTP (module M00053, complete in this genome)
1. ADP => dADP. dADP + Thioredoxin disulfide + H2O <=> Thioredoxin + ADP (R02017, EC 1.17.4.1). Catalysed by ribonucleoside-diphosphate reductase alpha chain: LHA26_14015; ribonucleoside-diphosphate reductase beta chain: LHA26_14000.
2. dADP <=> dATP. ATP + dADP <=> ADP + dATP (R01137, EC 2.7.4.6). Catalysed by nucleoside-diphosphate kinase: ndk.
3. New starting compound: GDP => dGDP. dGDP + Thioredoxin disulfide + H2O <=> GDP + Thioredoxin (R02019, EC 1.17.4.1). Catalysed by ribonucleoside-diphosphate reductase alpha chain: LHA26_14015; ribonucleoside-diphosphate reductase beta chain: LHA26_14000.
4. dGDP <=> dGTP. ATP + dGDP <=> ADP + dGTP (R01857, EC 2.7.4.6). Catalysed by nucleoside-diphosphate kinase: ndk.
5. New starting compound: CDP => dCDP. dCDP + Thioredoxin disulfide + H2O <=> Thioredoxin + CDP (R02024, EC 1.17.4.1). Catalysed by ribonucleoside-diphosphate reductase alpha chain: LHA26_14015; ribonucleoside-diphosphate reductase beta chain: LHA26_14000.
6. dCDP => dCTP. ATP + dCDP <=> ADP + dCTP (R02326, EC 2.7.4.6). Catalysed by nucleoside-diphosphate kinase: ndk.
7. New starting compound: UDP => dUDP. dUDP + Thioredoxin disulfide + H2O <=> Thioredoxin + UDP (R02018, EC 1.17.4.1). Catalysed by ribonucleoside-diphosphate reductase alpha chain: LHA26_14015; ribonucleoside-diphosphate reductase beta chain: LHA26_14000.
8. dUDP => dUTP. ATP + dUDP <=> ADP + dUTP (R02331, EC 2.7.4.6). Catalysed by nucleoside-diphosphate kinase: ndk.

Adenine ribonucleotide degradation, AMP => Urate (module M00958, partly present)
1. AMP => IMP. Reaction R00181.
2. IMP => Inosine. Reaction R01126.
3. From the substrate of step 1: AMP => Adenosine. Reaction R00183.
4. Adenosine => Inosine. Adenosine + H2O <=> Inosine + Ammonia (R01560, EC 3.5.4.4). Catalysed by purine-nucleoside/S-methyl-5'-thioadenosine phosphorylase / adenosine deaminase: pgeF (LHA26_06380).
5. Inosine <=> Hypoxanthine. Inosine + Orthophosphate <=> Hypoxanthine + alpha-D-Ribose 1-phosphate (R01863, EC 2.4.2.1). Catalysed by purine-nucleoside/S-methyl-5'-thioadenosine phosphorylase / adenosine deaminase: pgeF.
6. Hypoxanthine => Xanthine. Hypoxanthine + NAD+ + H2O <=> Xanthine + NADH + H+ (R01768, EC 1.17.1.4). Catalysed by xanthine dehydrogenase YagR molybdenum-binding subunit: LHA26_05335, LHA26_06310, LHA26_16155, LHA26_17285, LHA26_18720; xanthine dehydrogenase YagS FAD-binding subunit: LHA26_05330, LHA26_06315, LHA26_17290, LHA26_18725; xanthine dehydrogenase YagT iron-sulfur-binding subunit: LHA26_06320, paoA (LHA26_17295).
7. Xanthine => Urate. Xanthine + NAD+ + H2O <=> Urate + NADH + H+ (R02103, EC 1.17.1.4). Catalysed by xanthine dehydrogenase YagR molybdenum-binding subunit: LHA26_05335, LHA26_06310, LHA26_16155, LHA26_17285, LHA26_18720; xanthine dehydrogenase YagS FAD-binding subunit: LHA26_05330, LHA26_06315, LHA26_17290, LHA26_18725; xanthine dehydrogenase YagT iron-sulfur-binding subunit: LHA26_06320, paoA.

Guanine ribonucleotide degradation, GMP => Urate (module M00959, partly present)
1. GMP => Guanosine. Reaction R01227.
2. Guanosine <=> Guanine. Guanosine + Orthophosphate <=> Guanine + alpha-D-Ribose 1-phosphate (R02147, EC 2.4.2.1). Catalysed by purine-nucleoside/S-methyl-5'-thioadenosine phosphorylase / adenosine deaminase: pgeF.
3. Guanine => Xanthine. Guanine + H2O <=> Xanthine + Ammonia (R01676, EC 3.5.4.3). Catalysed by guanine deaminase: guaD (LHA26_12245).
4. Xanthine => Urate. Reaction R02103 (LHA26_05335, LHA26_06310, LHA26_16155, LHA26_17285, LHA26_18720, LHA26_05330, LHA26_06315, LHA26_17290, LHA26_18725, LHA26_06320, paoA), as in step 7 of module M00958.

Further reactions
D-Ribose 5-phosphate => 5-Phospho-alpha-D-ribose 1-diphosphate. ATP + D-Ribose 5-phosphate <=> AMP + 5-Phospho-alpha-D-ribose 1-diphosphate (R01049, EC 2.7.6.1). Catalysed by ribose-phosphate pyrophosphokinase: LHA26_02420.
1-(5'-Phosphoribosyl)-5-amino-4-imidazolecarboxamide <=> 5-Amino-4-imidazolecarboxyamide. 1-(5'-Phosphoribosyl)-5-amino-4-imidazolecarboxamide + Diphosphate <=> 5-Amino-4-imidazolecarboxyamide + 5-Phospho-alpha-D-ribose 1-diphosphate (R04378, EC 2.4.2.7). Catalysed by adenine phosphoribosyltransferase: LHA26_13275.
AMP => Adenine. AMP + H2O <=> Adenine + D-Ribose 5-phosphate (R00182, EC 3.2.2.4). Catalysed by AMP nucleosidase: LHA26_08910.
Adenine => Hypoxanthine. Adenine + H2O <=> Hypoxanthine + Ammonia (R01244, EC 3.5.4.2). Catalysed by adenine deaminase: LHA26_06260.
dAMP <=> dADP. ATP + dAMP <=> ADP + dADP (R01547, EC 2.7.4.3). Catalysed by adenylate kinase: LHA26_11100.
AMP <=> Adenine. AMP + Diphosphate <=> Adenine + 5-Phospho-alpha-D-ribose 1-diphosphate (R00190, EC 2.4.2.7). Catalysed by adenine phosphoribosyltransferase: LHA26_13275.
Adenosine <=> Adenine. Adenosine + Orthophosphate <=> Adenine + alpha-D-Ribose 1-phosphate (R01561, EC 2.4.2.1). Catalysed by purine-nucleoside/S-methyl-5'-thioadenosine phosphorylase / adenosine deaminase: pgeF.
ATP => AMP. ATP + H2O <=> AMP + Diphosphate (R00087, EC 3.6.1.9). Catalysed by nucleoside triphosphate diphosphatase: mazG (LHA26_15425).
dGTP => dGMP. dGTP + H2O <=> dGMP + Diphosphate (R01855, EC 3.6.1.-). Catalysed by XTP/dITP diphosphohydrolase: rdgB (LHA26_01815).
dGMP <=> dGDP. ATP + dGMP <=> ADP + dGDP (R02090, EC 2.7.4.8). Catalysed by guanylate kinase: gmk.
N6-Succino-2-amino-2'-deoxyadenylate => dZMP. N6-Succino-2-amino-2'-deoxyadenylate <=> dZMP + Fumarate (R12851, EC 4.3.2.2). Catalysed by adenylosuccinate lyase: purB.
dZMP => dZDP. dZMP + ATP <=> dZDP + ADP (R12852, EC 2.7.4.8). Catalysed by guanylate kinase: gmk.
dZDP => dZTP. dZDP + ATP <=> dZTP + ADP (R12853, EC 2.7.4.6). Catalysed by nucleoside-diphosphate kinase: ndk.
dGTP => Deoxyguanosine. dGTP + H2O <=> Deoxyguanosine + Triphosphate (R01856, EC 3.1.5.1). Catalysed by dGTPase: LHA26_02160.
GTP => GMP. GTP + H2O <=> GMP + Diphosphate (R00426, EC 3.6.1.9). Catalysed by nucleoside triphosphate diphosphatase: mazG.
GTP => Guanosine 3'-diphosphate 5'-triphosphate. ATP + GTP <=> AMP + Guanosine 3'-diphosphate 5'-triphosphate (R00429, EC 2.7.6.5). Catalysed by GTP diphosphokinase / guanosine-3',5'-bis(diphosphate) 3'-diphosphatase: LHA26_08110.
Guanosine 3'-diphosphate 5'-triphosphate <=> Guanosine 3',5'-bis(diphosphate). Guanosine 3'-diphosphate 5'-triphosphate + H2O <=> Guanosine 3',5'-bis(diphosphate) + Orthophosphate (R03409, EC 3.6.1.11, 3.6.1.40). Catalysed by exopolyphosphatase / guanosine-5'-triphosphate,3'-diphosphate pyrophosphatase: LHA26_15250.
Guanosine 3',5'-bis(diphosphate) <=> GDP. Guanosine 3',5'-bis(diphosphate) + H2O <=> GDP + Diphosphate (R00336, EC 3.1.7.2). Catalysed by GTP diphosphokinase / guanosine-3',5'-bis(diphosphate) 3'-diphosphatase: LHA26_08110.
IDP <=> ITP. ATP + IDP <=> ADP + ITP (R00722, EC 2.7.4.6). Catalysed by nucleoside-diphosphate kinase: ndk.
ITP => IMP. ITP + H2O <=> IMP + Diphosphate (R00720, EC 3.6.1.66). Catalysed by XTP/dITP diphosphohydrolase: rdgB; nucleoside triphosphate diphosphatase: mazG.
ADP-ribose => D-Ribose 5-phosphate. ADP-ribose + H2O <=> AMP + D-Ribose 5-phosphate (R01054, EC 3.6.1.13, 3.6.1.-). Catalysed by ADP-ribose diphosphatase: LHA26_08540.
alpha-D-Ribose 1-phosphate <=> D-Ribose 5-phosphate (R01057, EC 5.4.2.2). Catalysed by phosphoglucomutase: LHA26_02040.
XTP => Xanthosine 5'-phosphate. XTP + H2O <=> Xanthosine 5'-phosphate + Diphosphate (R02720, EC 3.6.1.66). Catalysed by XTP/dITP diphosphohydrolase: rdgB.
dIDP <=> dITP. ATP + dIDP <=> ADP + dITP (R03530, EC 2.7.4.6). Catalysed by nucleoside-diphosphate kinase: ndk.
dITP => 2'-Deoxyinosine 5'-phosphate. dITP + H2O <=> 2'-Deoxyinosine 5'-phosphate + Diphosphate (R03531, EC 3.6.1.66). Catalysed by XTP/dITP diphosphohydrolase: rdgB.
Sulfate => Adenylyl sulfate. ATP + Sulfate <=> Diphosphate + Adenylyl sulfate (R00529, EC 2.7.7.4). Catalysed by bifunctional enzyme CysN/CysC: cysN (LHA26_11610); sulfate adenylyltransferase subunit 2: cysD (LHA26_11615).
Adenylyl sulfate => 3'-Phosphoadenylyl sulfate. ATP + Adenylyl sulfate <=> ADP + 3'-Phosphoadenylyl sulfate (R00509, EC 2.7.1.25). Catalysed by bifunctional enzyme CysN/CysC: cysN.

Modules complete in this genome
De novo purine biosynthesis, PRPP + glutamine => IMP (M00048)
Adenine ribonucleotide biosynthesis, IMP => ADP,ATP (M00049)
Guanine ribonucleotide biosynthesis, IMP => GDP,GTP (M00050)
Deoxyribonucleotide biosynthesis, ADP/GDP/CDP/UDP => dATP/dGTP/dCTP/dUTP (M00053)
PRPP biosynthesis, ribose-5P => PRPP (M00005)
